A KEGG organism pathway
Organism: Agrilactobacillus fermenti (Prokaryotes > Bacteria > Bacilli > Agrilactobacillus)
Genes are placed on KEGG's reference pathway by orthology. The organism may not use every step.
Only part of this genome's gene assignments is listed here.

Genes
  rpoC (ACNAN0_09660): DNA-directed RNA polymerase subunit beta' [K03046; EC 2.7.7.6]
  rpoE (ACNAN0_09910): DNA-directed RNA polymerase subunit delta [K03048]
  rpoZ (ACNAN0_06085): DNA-directed RNA polymerase subunit omega [K03060; EC 2.7.7.6]

Name of this pathway: RNA polymerase - Agrilactobacillus fermenti
KEGG pathway afk03020
Class: Genetic Information Processing > Transcription
